Integrated stress response (ISR) signaling pathway - Dendrobates tinctorius (dyeing poison frog)
KEGG pathway dtc04156
Organism: Dendrobates tinctorius (dyeing poison frog) (Eukaryotes > Animals > Amphibians > Anura)
The steps and any description are KEGG's general ones. This genome's genes are matched to them by orthology.
Class: Cellular Processes > Cell growth and death

Genes
* EIF2S1 (141082831): translation initiation factor 2 subunit 1 [K03237]
* EIF2S2 (141059136): translation initiation factor 2 subunit 2 [K03238]
* EIF2B1 (141098368): translation initiation factor eIF-2B subunit alpha [K03239]
* EIF2B5 (141100653): translation initiation factor eIF-2B subunit epsilon [K03240]
* EIF2B3 (141048643): translation initiation factor eIF-2B subunit gamma [K03241]
* EIF2S3 (141080545): translation initiation factor 2 subunit 3 [K03242]
* EIF2B4 (141065351): translation initiation factor eIF-2B subunit delta [K03680]
* EIF2B2 (141099711): translation initiation factor eIF-2B subunit beta [K03754]
* HSPA9 (141087938): molecular chaperone DnaK [K04043]
* HSPD1 (141067730): chaperonin GroEL [K04077; EC 5.6.1.7]
* HSP90AB1 (141078078): molecular chaperone HtpG [K04079]
* 141092101: molecular chaperone HtpG [K04079]
* 141092215: molecular chaperone HtpG [K04079]
* ATF4 (141052289): cyclic AMP-dependent transcription factor ATF-4 [K04374]
* DDIT3 (141091310): DNA damage-inducible transcript 3 [K04452]
* 141100410: tumor necrosis factor receptor superfamily member 10A/B [K04722]
* PPP1CB (141060068): serine/threonine-protein phosphatase PP1 catalytic subunit [K06269; EC 3.1.3.16]
* 141069234: serine/threonine-protein phosphatase PP1 catalytic subunit [K06269; EC 3.1.3.16]
* PPP1CC (141079463): serine/threonine-protein phosphatase PP1 catalytic subunit [K06269; EC 3.1.3.16]
* MTOR (141097689): serine/threonine-protein kinase mTOR [K07203; EC 2.7.11.1]
* RPTOR (141058486): regulatory associated protein of mTOR [K07204]
* CHAC2 (141057923): glutathione-specific gamma-glutamylcyclotransferase [K07232; EC 4.3.2.7]
* CHAC1 (141082758): glutathione-specific gamma-glutamylcyclotransferase [K07232; EC 4.3.2.7]
* MLST8 (141069573): target of rapamycin complex subunit LST8 [K08266]
* DDIT4 (141098210): DNA-damage-inducible transcript 4 [K08270]
* 141051379: GABA(A) receptor-associated protein [K08341]
* GABARAP (141076768): GABA(A) receptor-associated protein [K08341]
* GABARAPL2 (141097628): GABA(A) receptor-associated protein [K08341]
* LONP1 (141098484): ATP-dependent Lon protease [K08675; EC 3.4.21.53]
* EIF2AK3 (141074846): eukaryotic translation initiation factor 2-alpha kinase 3 [K08860; EC 2.7.11.1]
* HSPA5 (141101593): endoplasmic reticulum chaperone BiP [K09490; EC 5.6.1.10]
* PMAIP1 (141097562): phorbol-12-myristate-13-acetate-induced protein 1 [K10131]
* TELO2 (141057052): telomere length regulation protein [K11137]
* AKT1S1 (141085480): proline-rich AKT1 substrate 1 [K16184]
* EIF2AK1 (141047783): eukaryotic translation initiation factor 2-alpha kinase 1 [K16194; EC 2.7.11.1]
* EIF2AK4 (141058028): eukaryotic translation initiation factor 2-alpha kinase 4 [K16196; EC 2.7.11.1]
* 141085495: protein phosphatase 1 regulatory subunit 15B [K17558]
* PPP1R15A (141085502): protein phosphatase 1 regulatory subunit 15B [K17558]
* PPP1R15B (141099089): protein phosphatase 1 regulatory subunit 15B [K17558]
* GRB10 (141052649): growth factor receptor-bound protein 10 [K20064]
* DEPTOR (141075052): DEP domain-containing mTOR-interacting protein [K20402]
* TTI1 (141059057): TELO2-interacting protein 1 [K20403]
* FGF21 (141085603): fibroblast growth factor 21 [K22429]
* CHCHD2 (141069418): coiled-coil-helix-coiled-coil-helix domain-containing protein 2 [K22758]
* CHCHD10 (141069525): coiled-coil-helix-coiled-coil-helix domain-containing protein 10 [K22759]
* OMA1 (141048713): metalloendopeptidase OMA1, mitochondrial [K23010; EC 3.4.24.-]
